One subsystem of 10089 (GEMsforTrophicLevels), a genome-scale metabolic model of Mus caroli: 18 reactions and 30 genes.

reaction | equation | compartment | EC | gene rule | PMID
HMR_3944 | glucose-1-phosphate + H+ + UTP → PPi + UDP-glucose | cytosol | 2.7.7.9 | Ugp2 [MGP_CAROLIEiJ_G0016123] | 223665, 4433565, 4436332, 6318818, 6320876, 8612650
HMR_4128 | UDP-galactose ⇌ UDP-glucose | cytosol | 5.1.3.2 | Gale [MGP_CAROLIEiJ_G0026650] | 191453, 845161
HMR_4130 | ATP + galactose → ADP + alpha-D-galactose-1-phosphate + H+ | cytosol | 2.7.1.6 | MGP_CAROLIEiJ_G0017425 or Galk2 [MGP_CAROLIEiJ_G0024233] | -
HMR_4303 | H2O + sucrose → fructose + glucose | extracellular | 3.2.1.10, 3.2.1.20, 3.2.1.48 | Gaa [MGP_CAROLIEiJ_G0017494] or Ganc [MGP_CAROLIEiJ_G0024167] or Si [MGP_CAROLIEiJ_G0025072] or MGP_CAROLIEiJ_G0028265 | 12055199
HMR_4832 | 3-keto-beta-D-galactose + glucose ⇌ 3-ketolactose + H2O | extracellular | 3.2.1.23 | Glb1l [MGP_CAROLIEiJ_G0014289] and Lct [MGP_CAROLIEiJ_G0014545] and Glb1 [MGP_CAROLIEiJ_G0032768] and Tmppe [MGP_CAROLIEiJ_G0032769] | 3109378
Lactose: (Acceptor) 3-Oxidoreductase | lactose + NAD+ ⇌ 3-ketolactose + H+ + NADH | extracellular | 1.1.99.13 | - | -
HMR_4414 | ATP + galactose → ADP + galactose-1-phosphate + H+ | cytosol | 2.7.1.6 | MGP_CAROLIEiJ_G0017425 or Galk2 [MGP_CAROLIEiJ_G0024233] or MGP_CAROLIEiJ_G0024234 | 8908517
HMR_4415 | H2O + lactose → galactose + glucose | extracellular | 3.2.1.23, 3.2.1.108 | Glb1l [MGP_CAROLIEiJ_G0014289] and Lct [MGP_CAROLIEiJ_G0014545] and Glb1 [MGP_CAROLIEiJ_G0032768] and Tmppe [MGP_CAROLIEiJ_G0032769] | 6786877
HMR_4416 | galactosylglycerol + H2O → galactose + glycerol | extracellular | 3.2.1.22, 3.2.1.23 | Glb1 [MGP_CAROLIEiJ_G0032768] or Rpl36a [MGP_CAROLIEiJ_G0033394] or Gla [MGP_CAROLIEiJ_G0033395] | 3569296
HMR_7674 | glucose + UDP-galactose → H+ + lactose + UDP | Golgi apparatus | 2.4.1.22 | Lalba [MGP_CAROLIEiJ_G0020233] or B4galt1 [MGP_CAROLIEiJ_G0025900] or B4galt2 [MGP_CAROLIEiJ_G0026364] | -
Ketohexokinase | ATP + D-tagatose → ADP + D-tagatose-6-phosphate + H+ | cytosol | 2.7.1.3 | MGP_CAROLIEiJ_G0027069 | -
HMR_4774 | CDP + H+ + tagatose-1,6-bisphosphate ⇌ CTP + D-tagatose-6-phosphate | cytosol | 2.7.1.11 | Pfkl [MGP_CAROLIEiJ_G0015500] or Pfkp [MGP_CAROLIEiJ_G0018211] or Pfkm [MGP_CAROLIEiJ_G0020221] | 131802, 1810251, 193556, 2987258, 6091737
HMR_4775 | D-tagatose-6-phosphate + ITP ⇌ H+ + IDP + tagatose-1,6-bisphosphate | cytosol | 2.7.1.11 | Pfkl [MGP_CAROLIEiJ_G0015500] or Pfkp [MGP_CAROLIEiJ_G0018211] or Pfkm [MGP_CAROLIEiJ_G0020221] | 131802, 1810251
Fructose-Bisphosphate Aldolase | D-tagatose-6-phosphate ⇌ DHAP + glyceraldehyde | cytosol | 4.1.2.13 | Aldoc [MGP_CAROLIEiJ_G0016801] or MGP_CAROLIEiJ_G0017761 or Aldob [MGP_CAROLIEiJ_G0026013] or Aldoa [MGP_CAROLIEiJ_G0030466] or MGP_CAROLIEiJ_G0033529 | -
D-Tagatose 1-Phosphate D-Glyceraldehyde-3-Phosphate-Lyase | D-Tagatose 1-Phosphate ⇌ DHAP + glyceraldehyde | cytosol | 4.1.2.13 | Aldob [MGP_CAROLIEiJ_G0026013] | 2996495, 6284103, 6298387
HMR_8764 | H2O + lactose → galactose + glucose | lysosome | 3.2.1.108 | Lct [MGP_CAROLIEiJ_G0014545] | -
HMR_8766 | galactose + H+ + NADPH ⇌ galactitol + NADP+ | cytosol | 1.1.1.21 | LOC110296013 [MGP_CAROLIEiJ_G0028204] or LOC110295915 [MGP_CAROLIEiJ_G0028205] or LOC110295916 [MGP_CAROLIEiJ_G0028208] | -
Ketohexokinase (D-Tagatose) | ATP + D-tagatose → ADP + H+ + D-Tagatose 1-Phosphate | cytosol | 2.7.1.3 | MGP_CAROLIEiJ_G0027069 | 2996495, 6284103, 6298387

Genes: Ugp2, Gale, MGP_CAROLIEiJ_G0017425, Galk2, Gaa, Ganc, Si, MGP_CAROLIEiJ_G0028265, MGP_CAROLIEiJ_G0024234, Glb1l, Lct, Glb1, Tmppe, Rpl36a, Gla, Pfkl, Pfkp, Pfkm, Lalba, B4galt1, B4galt2, MGP_CAROLIEiJ_G0027069, Aldoc, MGP_CAROLIEiJ_G0017761, Aldob, Aldoa, MGP_CAROLIEiJ_G0033529, LOC110296013, LOC110295915, LOC110295916

Subsystem: Galactose metabolism